# Multi-process regulation > circadian clock system > time-of-day-dependent expressed repressor (PRR)

Organism: Trochodendron aralioides
Source: MapMan bin assignment (PLAZA 5.0)

Genes assigned to this bin (6):
- TAR369G0307
- TAR375G0041
- TAR623G1705
- TAR629G1568
- TAR633G0787
- TAR633G2656

Identifier: 27.1.4
Parent bin: Multi-process regulation > circadian clock system
